KBase model GCF_000204925.1: Glycolysis / Gluconeogenesis
Organism: Metallosphaera cuprina Ar-4
16 reactions and 23 genes.
The model file names no subsystems; reactions are grouped by the subsystem or pathway that their identifiers have in BiGG, VMH, KEGG or MetaCyc, so a group may be only a fragment of its pathway.

1. ATP:pyruvate 2-O-phosphotransferase (rxn00148_c0), EC 2.7.1.40
   ATP + Pyruvate <=> ADP + Phosphoenolpyruvate + H+  (cytosol)
   Genes: pyk

2. 2-phospho-D-glycerate hydro-lyase (phosphoenolpyruvate-forming) (rxn00459_c0), EC 4.2.1.11
   2-Phospho-D-glycerate <=> H2O + Phosphoenolpyruvate  (cytosol)
   Genes: eno

3. GTP:oxaloacetate carboxy-lyase (adding GTP;phosphoenolpyruvate-forming) (rxn00305_c0), EC 4.1.1.32
   Oxaloacetate + GTP => CO2 + GDP + Phosphoenolpyruvate  (cytosol)
   Genes: MCUP_RS03765

4. beta-D-Glucose 6-phosphate ketol-isomerase (rxn02380_c0), EC 5.3.1.9
   beta-D-Glucose 6-phosphate <=> D-fructose-6-phosphate  (cytosol)
   Genes: MCUP_RS02185

5. glycogen synthase (ADPGlc) (rxn08615_c0), EC 2.4.1.21
   ADPglucose + glycogen(n-1) <=> ADP + Glycogen  (cytosol)
   Genes: MCUP_RS04135

6. 2-Phospho-D-glycerate 2,3-phosphomutase (rxn01106_c0), EC 5.4.2.1, 5.4.2.11, 5.4.2.12
   2-Phospho-D-glycerate <=> 3-Phosphoglycerate  (cytosol)
   Genes: MCUP_RS05765 or MCUP_RS00370

7. ATP:3-phospho-D-glycerate 1-phosphotransferase (rxn01100_c0), EC 2.7.2.3
   ATP + 3-Phosphoglycerate <=> ADP + 1,3-Bisphospho-D-glycerate  (cytosol)
   Genes: MCUP_RS02950

8. D-Glyceraldehyde-3-phosphate:NAD+ oxidoreductase(phosphorylating) (rxn00781_c0), EC 1.2.1.12, 1.2.1.59
   NAD + Phosphate + Glyceraldehyde3-phosphate <=> NADH + H+ + 1,3-Bisphospho-D-glycerate  (cytosol)
   Genes: MCUP_RS02955

9. 3-Phospho-D-glyceroyl phosphate phosphohydrolase (rxn01103_c0), EC 3.6.1.7
   H2O + 1,3-Bisphospho-D-glycerate => Phosphate + H+ + 3-Phosphoglycerate  (cytosol)
   Genes: MCUP_RS05900 and MCUP_RS02735

10. D-Glyceraldehyde-3-phosphate:NADP+ oxidoreductase(phosphorylating) (rxn00782_c0), EC 1.2.1.13, 1.2.1.59
   NADPH + H+ + 1,3-Bisphospho-D-glycerate => NADP + Phosphate + Glyceraldehyde3-phosphate  (cytosol)
   Genes: MCUP_RS02955

11. D-glyceraldehyde-3-phosphate aldose-ketose-isomerase (rxn00747_c0), EC 5.3.1.1
   Glyceraldehyde3-phosphate <=> Glycerone-phosphate  (cytosol)
   Genes: tpiA

12. D-glyceraldehyde 3-phosphate:NADP+ oxidoreductase (rxn00779_c0), EC 1.2.1.9
   H2O + NADP + Glyceraldehyde3-phosphate => NADPH + 2 H+ + 3-Phosphoglycerate  (cytosol)
   Genes: gapN

13. Ethanol:NAD+ oxidoreductase (rxn00543_c0), EC 1.1.1.1, 1.1.1.71
   NAD + Ethanol <=> NADH + H+ + Acetaldehyde  (cytosol)
   Genes: MCUP_RS07760 and MCUP_RS07920 and MCUP_RS05700 and MCUP_RS04090 and MCUP_RS04100

14. pyruvate:thiamin diphosphate acetaldehydetransferase (decarboxylating) (rxn00011_c0), EC 1.2.4.1, 2.2.1.6, 4.1.1.1
   Pyruvate + TPP + H+ => CO2 + 2-Hydroxyethyl-ThPP  (cytosol)
   Genes: MCUP_RS01820 and MCUP_RS01825

15. Acetate:CoA ligase (AMP-forming) (rxn00175_c0), EC 6.2.1.1
   ATP + CoA + Acetate <=> PPi + AMP + Acetyl-CoA + H+  (cytosol)
   Genes: MCUP_RS04770 and acs and MCUP_RS07905 and acs

16. D-glucose 1-epimerase (rxn01171_c0), EC 5.1.3.3
   D-Glucose => beta-D-Glucose  (cytosol)